Organism: Thioclava nitratireducens 25B10 4, genome GCF_001940525.2 (Alphaproteobacteria); 1 of 6 orthologous groups of one pathway present.

- ZliS, Type X secretion system component, combines lysozyme-like N-acetylmuramidase GH108 and peptidoglycan hydrolase domains (COG3926): BMG03_RS03040 (WP_075775801.1, 203 aa)
Not found in this genome: ChiW (COG6077), ChiX (COG6078), ChiY (COG6079), ChiZ (COG6080), LydA (COG6081)

Pathway or system: Type X secretion system.
